Cell cycle organisation > DNA replication > preinitiation > MCM replicative DNA helicase complex > associated component BICE1
Oryza brachyantha, MapMan bin assignment (PLAZA 5.0)

Identifier: 13.2.1.2.8
Parent bin: Cell cycle organisation > DNA replication > preinitiation > MCM replicative DNA helicase complex

Genes assigned to this bin (1):
- OB01G21600
